Gluconeogenesis in Cytobacillus depressus

Class: Carbohydrate biosynthesis. Proteins placed by automatic annotation (unreviewed entries).

Member: glucose-6-phosphate isomerase (EC 5.3.1.9). Genes: pgi (F7731_13035, A0A6L3V9K4)
  alpha-D-glucose 6-phosphate = beta-D-fructose 6-phosphate [RHEA:11816]
Member: triose-phosphate isomerase (EC 5.3.1.1). Genes: tpiA (F7731_23235, A0A6L3V0N0)
  D-glyceraldehyde 3-phosphate = dihydroxyacetone phosphate [RHEA:18585]
Member: phosphoenolpyruvate carboxykinase (ATP) (EC 4.1.1.49). Genes: pckA (F7731_05000, A0A6L3VIR5)
  oxaloacetate + ATP = phosphoenolpyruvate + ADP + CO2 [RHEA:18617]
Member: L-serine ammonia-lyase (EC 4.3.1.17). Genes: sdaAB (F7731_08855, A0A6L3VDX2)
  L-serine = pyruvate + NH4(+) [RHEA:19169]
